# RNA processing > organelle machinery > pre-mRNA splicing > plastidial RNA splicing > splicing factor (OTP70)

Organism: Dioscorea dumetorum
Source: MapMan bin assignment (PLAZA 5.0)

Genes assigned to this bin (2):
- DDU252G0001
- DDU613G0433

Identifier: 16.11.4.1.5
Parent bin: RNA processing > organelle machinery > pre-mRNA splicing > plastidial RNA splicing
